Redox homeostasis > ascorbate-based redox regulation > ascorbate metabolism
Petunia axillaris, MapMan bin assignment (PLAZA 5.0)

Identifier: 10.5.6
Parent bin: Redox homeostasis > ascorbate-based redox regulation
Child terms with annotated genes: Redox homeostasis > ascorbate-based redox regulation > ascorbate metabolism > L-galactose biosynthesis pathway (15); Redox homeostasis > ascorbate-based redox regulation > ascorbate metabolism > L-gulose and D-gluconorate biosynthesis pathways (4); Redox homeostasis > ascorbate-based redox regulation > ascorbate metabolism > ascorbate transporter (1)

Redox homeostasis > ascorbate-based redox regulation > ascorbate metabolism > L-galactose biosynthesis pathway (15):
Peaxi162Scf00375g00214, Peaxi162Scf00394g00617, Peaxi162Scf00282g00331, Peaxi162Scf00104g00094, Peaxi162Scf00299g00339, Peaxi162Scf02113g00015, Peaxi162Scf00584g00016, Peaxi162Scf00658g00419, Peaxi162Scf00788g10013, Peaxi162Scf00246g01118, Peaxi162Scf00767g00611, Peaxi162Scf00352g00717, Peaxi162Scf00397g00424, Peaxi162Scf00520g00217, Peaxi162Scf00611g00037

Redox homeostasis > ascorbate-based redox regulation > ascorbate metabolism > L-gulose and D-gluconorate biosynthesis pathways (4):
Peaxi162Scf00603g00519, Peaxi162Scf00615g00311, Peaxi162Scf00657g00068, Peaxi162Scf01192g00008

Redox homeostasis > ascorbate-based redox regulation > ascorbate metabolism > ascorbate transporter (1):
Peaxi162Scf00020g00726
